Lanosterol biosynthesis in Cyprinus carpio

Class: Terpene metabolism. Proteins placed by automatic annotation (unreviewed entries).

Sub-pathway: lanosterol from farnesyl diphosphate
Step 1 of 3: squalene synthase (EC 2.5.1.21). Genes: ENSCCRG00010040874.1 (A0A8C1R7R3)
  2 (2E,6E)-farnesyl diphosphate + NADPH + H(+) = squalene + 2 diphosphate + NADP(+) [RHEA:32295]
  2 (2E,6E)-farnesyl diphosphate + NADH + H(+) = squalene + 2 diphosphate + NAD(+) [RHEA:32299]
  presqualene diphosphate + NADH + H(+) = squalene + diphosphate + NAD(+) [RHEA:22228]
  2 (2E,6E)-farnesyl diphosphate = presqualene diphosphate + diphosphate [RHEA:22672]
  presqualene diphosphate + NADPH + H(+) = squalene + diphosphate + NADP(+) [RHEA:22232]
Step 1 of 3: squalene synthase (EC 2.5.1.21). Genes: ENSCCRG00010028240.1 (A0A8C1QUF5)
  2 (2E,6E)-farnesyl diphosphate + NADH + H(+) = squalene + 2 diphosphate + NAD(+) [RHEA:32299]
  2 (2E,6E)-farnesyl diphosphate + NADPH + H(+) = squalene + 2 diphosphate + NADP(+) [RHEA:32295]
  presqualene diphosphate + NADH + H(+) = squalene + diphosphate + NAD(+) [RHEA:22228]
  2 (2E,6E)-farnesyl diphosphate = presqualene diphosphate + diphosphate [RHEA:22672]
  presqualene diphosphate + NADPH + H(+) = squalene + diphosphate + NADP(+) [RHEA:22232]
Step 1 of 3: squalene synthase (EC 2.5.1.21). Genes: ENSCCRG00010028240.1 (A0A8C1LQR4)
  2 (2E,6E)-farnesyl diphosphate + NADH + H(+) = squalene + 2 diphosphate + NAD(+) [RHEA:32299]
  2 (2E,6E)-farnesyl diphosphate + NADPH + H(+) = squalene + 2 diphosphate + NADP(+) [RHEA:32295]
  presqualene diphosphate + NADPH + H(+) = squalene + diphosphate + NADP(+) [RHEA:22232]
  presqualene diphosphate + NADH + H(+) = squalene + diphosphate + NAD(+) [RHEA:22228]
  2 (2E,6E)-farnesyl diphosphate = presqualene diphosphate + diphosphate [RHEA:22672]
Step 1 of 3: squalene synthase (EC 2.5.1.21). Genes: ENSCCRG00010028240.1 (A0A8C1LPK4)
  2 (2E,6E)-farnesyl diphosphate + NADH + H(+) = squalene + 2 diphosphate + NAD(+) [RHEA:32299]
  2 (2E,6E)-farnesyl diphosphate + NADPH + H(+) = squalene + 2 diphosphate + NADP(+) [RHEA:32295]
  presqualene diphosphate + NADPH + H(+) = squalene + diphosphate + NADP(+) [RHEA:22232]
  2 (2E,6E)-farnesyl diphosphate = presqualene diphosphate + diphosphate [RHEA:22672]
  presqualene diphosphate + NADH + H(+) = squalene + diphosphate + NAD(+) [RHEA:22228]
Step 1 of 3: squalene synthase (EC 2.5.1.21). Genes: ENSCCRG00010028240.1 (A0A8C1LU81)
  2 (2E,6E)-farnesyl diphosphate + NADH + H(+) = squalene + 2 diphosphate + NAD(+) [RHEA:32299]
  2 (2E,6E)-farnesyl diphosphate + NADPH + H(+) = squalene + 2 diphosphate + NADP(+) [RHEA:32295]
  2 (2E,6E)-farnesyl diphosphate = presqualene diphosphate + diphosphate [RHEA:22672]
  presqualene diphosphate + NADH + H(+) = squalene + diphosphate + NAD(+) [RHEA:22228]
  presqualene diphosphate + NADPH + H(+) = squalene + diphosphate + NADP(+) [RHEA:22232]
Step 2 of 3: squalene monooxygenase (EC 1.14.14.17). Genes: ENSCCRG00010006999.1 (A0A8C1IGS5), ENSCCRG00010031501.1 (A0A8C1M866)
  squalene + reduced [NADPH--hemoprotein reductase] + O2 = (S)-2,3-epoxysqualene + oxidized [NADPH--hemoprotein reductase] + H2O + H(+) [RHEA:25282]
